MapMan bin: Polyamine metabolism > putrescine biosynthesis > plastidial/nuclear pathway > arginine decarboxylase
Species: Calamus simplicifolius
Database: MapMan bin assignment (PLAZA 5.0)
Identifier: 8.1.1.1
Parent bin: Polyamine metabolism > putrescine biosynthesis > plastidial/nuclear pathway

Genes assigned to this bin (5):
CALSI_Maker00001680, CALSI_Maker00006382, CALSI_Maker00006642, CALSI_Maker00018911, CALSI_Maker00040930
